Organism: Sulfurisphaera tokodaii str. 7. Proteins placed by automatic annotation (unreviewed entries).

Member: archaetidylinositol phosphate synthase (EC 2.7.8.39). Genes: ST1430 (STK_14300, Q971C3)
  CDP-2,3-bis-O-(phytanyl)-sn-glycerol + 1D-myo-inositol 3-phosphate = saturated 1-archaetidyl-1D-myo-inositol 3-phosphate + CMP + H(+) [RHEA:36823]

Pathway: phospholipid metabolism (lipid metabolism) in Sulfurisphaera tokodaii str. 7.
